Glycerol degradation via glycerol kinase pathway in Jiangella rhizosphaerae

Class: Polyol metabolism. Proteins placed by automatic annotation (unreviewed entries).

Sub-pathway: sn-glycerol 3-phosphate from glycerol
Step 1 of 1: glycerol kinase (EC 2.7.1.30). Genes: glpK (DY240_12520, A0A418KRE9)
  glycerol + ATP = sn-glycerol 3-phosphate + ADP + H(+) [RHEA:21644]
